Pathway: Starch and sucrose metabolism - Drechmeria coniospora
KEGG pathway dcon00500
Organism: Drechmeria coniospora (Eukaryotes > Fungi > Ascomycetes > Sordariomycetes)
The steps and any description are KEGG's general ones. This genome's genes are matched to them by orthology.
Class: Metabolism > Carbohydrate metabolism

## Glycogen biosynthesis, glucose-1P => glycogen/starch (module M00854, complete in this genome)
1. D-Glucose 1-phosphate => UDP-glucose. UTP + D-Glucose 1-phosphate <=> Diphosphate + UDP-glucose (R00289, EC 2.7.7.9). Catalysed by UTP--glucose-1-phosphate uridylyltransferase: DCS_04700 (63717343).
2. UDP-glucose => Amylose. UDP-glucose + Amylose <=> UDP + Amylose (R00292, EC 2.4.1.11). Catalysed by glycogen synthase: DCS_03983 (63716626); glycogenin: DCS_00770 (63713413).
3. From the substrate of step 1: D-Glucose 1-phosphate => ADP-glucose. Reaction R00948. No gene is listed for this step.
4. ADP-glucose => Amylose. Reaction R02421. No gene is listed for this step.
5. Amylose <=> Starch (R02110, EC 2.4.1.18). Catalysed by 1,4-alpha-glucan branching enzyme: DCS_06175 (63718818).

## Glycogen degradation, glycogen => glucose-6P (module M00855, complete in this genome)
1. Starch => D-Glucose 1-phosphate. Starch + Orthophosphate <=> Amylose + D-Glucose 1-phosphate (R02111, EC 2.4.1.1). Catalysed by glycogen phosphorylase: DCS_00656 (63713299); glycogen debranching enzyme: DCS_00180 (63712823).
2. D-Glucose 1-phosphate <=> D-Glucose 6-phosphate (R08639, EC 5.4.2.2). Catalysed by phosphoglucomutase: DCS_03889 (63716532).

## Further reactions
D-Glucose => D-Glucose 6-phosphate. ATP + D-Glucose <=> ADP + D-Glucose 6-phosphate (R00299, EC 2.7.1.1). Catalysed by hexokinase: DCS_02155 (63714798), DCS_04718 (63717361), DCS_06908 (63719551).
alpha,alpha-Trehalose => D-Glucose. alpha,alpha-Trehalose + H2O <=> 2 D-Glucose (R00010, EC 3.2.1.28). Catalysed by alpha,alpha-trehalase: DCS_01834 (63714477), DCS_03926 (63716569), DCS_06052 (63718695); alpha,alpha-trehalase: DCS_04421 (63717064).
D-Glucose 6-phosphate <=> D-Fructose 6-phosphate (R00771, EC 5.3.1.9). Catalysed by glucose-6-phosphate isomerase: DCS_04427 (63717070).
UDP-glucose + D-Glucose 6-phosphate => alpha,alpha'-Trehalose 6-phosphate. UDP-glucose + alpha-D-Glucose 6-phosphate <=> UDP + alpha,alpha'-Trehalose 6-phosphate (R02737, EC 2.4.1.15). Catalysed by trehalose 6-phosphate synthase: DCS_06819 (63719462); trehalose 6-phosphate synthase/phosphatase: DCS_03202 (63715845).
alpha,alpha'-Trehalose 6-phosphate => alpha,alpha-Trehalose. alpha,alpha'-Trehalose 6-phosphate + H2O <=> alpha,alpha-Trehalose + Orthophosphate (R02778, EC 3.1.3.12). Catalysed by trehalose 6-phosphate synthase/phosphatase: DCS_03202.
Cellobiose => D-Glucose. Cellobiose + H2O <=> 2 D-Glucose (R00306, EC 3.2.1.21). Catalysed by beta-glucosidase: DCS_01189 (63713832); beta-glucosidase: DCS_03462 (63716105), DCS_04253 (63716896).
Cellulose => Cellodextrin. Cellulose + H2O <=> Cellulose + Cellodextrin (R11307, EC 3.2.1.4). Catalysed by endoglucanase: DCS_03409 (63716052).
Cellodextrin => Cellobiose + D-Glucose. Cellodextrin + (n-2) H2O <=> (n-2) D-Glucose + Cellobiose (R02887, EC 3.2.1.21). Catalysed by beta-glucosidase: DCS_01189; beta-glucosidase: DCS_03462, DCS_04253.
Cellodextrin <=> Cellobiose (R11308, EC 3.2.1.4). Catalysed by endoglucanase: DCS_03409.
Starch => D-Glucose. Starch + H2O <=> D-Glucose + Starch (R01790, EC 3.2.1.3). Catalysed by glucoamylase: DCS_07699 (63720342).
Maltose => D-Glucose. Maltose + H2O <=> 2 D-Glucose (R00028, EC 3.2.1.20). Catalysed by alpha-glucosidase: DCS_04337 (63716980).
Dextrin => D-Glucose. Dextrin + H2O <=> D-Glucose + Dextrin (R01791, EC 3.2.1.3). Catalysed by glucoamylase: DCS_07699.
Sucrose => D-Glucose + D-Fructose. Sucrose + H2O <=> D-Fructose + D-Glucose (R00801, EC 3.2.1.20). Catalysed by alpha-glucosidase: DCS_04337.
D-Fructose => D-Fructose 6-phosphate. ATP + D-Fructose <=> ADP + D-Fructose 6-phosphate (R00760, EC 2.7.1.1). Catalysed by hexokinase: DCS_02155, DCS_04718, DCS_06908.
UDP-glucose => 1,3-beta-D-Glucan. UDP-glucose + 1,3-beta-D-Glucan <=> UDP + 1,3-beta-D-Glucan (R03118, EC 2.4.1.34). Catalysed by 1,3-beta-glucan synthase: DCS_03672 (63716315).
1,3-beta-D-Glucan => D-Glucose. 1,3-beta-D-Glucan + H2O <=> D-Glucose + 1,3-beta-D-Glucan (R00308, EC 3.2.1.39, 3.2.1.58). Catalysed by glucan endo-1,3-beta-D-glucosidase: DCS_00719 (63713362), DCS_06216 (63718859); glucan 1,3-beta-glucosidase: DCS_03443 (63716086), DCS_06922 (63719565).
beta-D-Glucoside => D-Glucose. beta-D-Glucoside + H2O <=> D-Glucose + ROH (R03527, EC 3.2.1.21). Catalysed by beta-glucosidase: DCS_01189; beta-glucosidase: DCS_03462, DCS_04253.

## Other genes on the map
DCS_08048 (63720691): (RefSeq) trehalose phosphate synthase [K22337]

## Modules complete in this genome
Glycogen degradation, glycogen => glucose-6P (M00855)
Glycogen biosynthesis, glucose-1P => glycogen/starch (M00854)
